Porphyrin metabolism - Mycobacterium intracellulare MOTT-02
KEGG pathway mit00860
Organism: Mycobacterium intracellulare MOTT-02 (Prokaryotes > Bacteria > Actinomycetota > Mycobacterium)
The steps and any description are KEGG's general ones. This genome's genes are matched to them by orthology.
Class: Metabolism > Metabolism of cofactors and vitamins

[Cobalamin biosynthesis, cobyrinate a,c-diamide => cobalamin (module M00122, complete in this genome)]
Step 1: Cob(II)yrinate a,c diamide => Adenosyl cobyrinate a,c diamide. 2 ATP + 2 Cob(II)yrinate a,c diamide + [Reduced NADPH---hemoprotein reductase] <=> 2 Triphosphate + 2 Adenosyl cobyrinate a,c diamide + [Oxidized NADPH---hemoprotein reductase] (R12184, EC 2.5.1.17). Catalysed by cob(I)alamin adenosyltransferase: OCO_15920; cob(I)alamin adenosyltransferase: OCO_35320.
Step 2: Adenosyl cobyrinate a,c diamide => Adenosyl cobyrinate hexaamide. Adenosyl cobyrinate a,c diamide + 4 L-Glutamine + 4 ATP + 4 H2O <=> Adenosyl cobyrinate hexaamide + 4 L-Glutamate + 4 Orthophosphate + 4 ADP (R05225, EC 6.3.5.10). Catalysed by adenosylcobyric acid synthase: OCO_35490.
Step 3: Adenosyl cobyrinate hexaamide => Adenosyl cobinamide. ATP + Adenosyl cobyrinate hexaamide + (R)-1-Aminopropan-2-ol <=> ADP + Orthophosphate + Adenosyl cobinamide (R07302, EC 6.3.1.10). Catalysed by adenosylcobinamide-phosphate synthase: OCO_21900.
Step 4: Adenosyl cobinamide => Adenosyl cobinamide phosphate. Adenosyl cobinamide + ATP <=> Adenosyl cobinamide phosphate + ADP (R05221, EC 2.7.1.156). Catalysed by adenosylcobinamide kinase / adenosylcobinamide-phosphate guanylyltransferase: OCO_22330. Alternatively: Adenosyl cobinamide + GTP <=> Adenosyl cobinamide phosphate + GDP (R06558, EC 2.7.1.156). Catalysed by adenosylcobinamide kinase / adenosylcobinamide-phosphate guanylyltransferase: OCO_22330.
- Alternative to steps 3-4: Adenosyl cobyrinate hexaamide => Adenosyl cobinamide phosphate. Adenosyl cobyrinate hexaamide + D-1-Aminopropan-2-ol O-phosphate + ATP <=> Adenosyl cobinamide phosphate + ADP + Orthophosphate (R06529, EC 6.3.1.10). Catalysed by adenosylcobinamide-phosphate synthase: OCO_21900.
Step 5: Adenosyl cobinamide phosphate => Adenosine-GDP-cobinamide. Adenosyl cobinamide phosphate + GTP <=> Adenosine-GDP-cobinamide + Diphosphate (R05222, EC 2.7.7.62). Catalysed by adenosylcobinamide kinase / adenosylcobinamide-phosphate guanylyltransferase: OCO_22330.
Step 6: New starting compound: Dimethylbenzimidazole => N1-(5-Phospho-alpha-D-ribosyl)-5,6-dimethylbenzimidazole. Nicotinate D-ribonucleotide + Dimethylbenzimidazole <=> Nicotinate + N1-(5-Phospho-alpha-D-ribosyl)-5,6-dimethylbenzimidazole + H+ (R04148, EC 2.4.2.21). Catalysed by nicotinate-nucleotide--dimethylbenzimidazole phosphoribosyltransferase: OCO_22320.
Step 7: N1-(5-Phospho-alpha-D-ribosyl)-5,6-dimethylbenzimidazole => alpha-Ribazole. N1-(5-Phospho-alpha-D-ribosyl)-5,6-dimethylbenzimidazole + H2O <=> alpha-Ribazole + Orthophosphate (R04594, EC 3.1.3.73). Catalysed by ribonuclease H / adenosylcobalamin/alpha-ribazole phosphatase: OCO_21970, OCO_46890.
Step 8: Adenosine-GDP-cobinamide + alpha-Ribazole => Cobamide coenzyme. Cobamide coenzyme + GMP <=> Adenosine-GDP-cobinamide + alpha-Ribazole (R05223, EC 2.7.8.26). Catalysed by adenosylcobinamide-GDP ribazoletransferase: OCO_22310.

[Heme biosynthesis, bacteria, glutamyl-tRNA => coproporphyrin III => heme (module M00926, complete in this genome)]
Step 1: L-Glutamyl-tRNA(Glu) => (S)-4-Amino-5-oxopentanoate. L-Glutamyl-tRNA(Glu) + NADPH + H+ <=> (S)-4-Amino-5-oxopentanoate + tRNA(Glu) + NADP+ (R04109, EC 1.2.1.70). Catalysed by glutamyl-tRNA reductase: OCO_45330.
Step 2: (S)-4-Amino-5-oxopentanoate => 5-Aminolevulinate. 5-Aminolevulinate <=> (S)-4-Amino-5-oxopentanoate (R02272, EC 5.4.3.8). Catalysed by glutamate-1-semialdehyde 2,1-aminomutase: OCO_45070.
Step 3: 5-Aminolevulinate => Porphobilinogen. 2 5-Aminolevulinate <=> Porphobilinogen + 2 H2O (R00036, EC 4.2.1.24). Catalysed by porphobilinogen synthase: OCO_45300.
Step 4: Porphobilinogen => Hydroxymethylbilane. 4 Porphobilinogen + H2O <=> Hydroxymethylbilane + 4 Ammonia (R00084, EC 2.5.1.61). Catalysed by hydroxymethylbilane synthase: OCO_45320.
Step 5: Hydroxymethylbilane => Uroporphyrinogen III. Hydroxymethylbilane <=> Uroporphyrinogen III + H2O (R03165, EC 4.2.1.75). Catalysed by uroporphyrinogen-III synthase: OCO_48080; uroporphyrinogen III methyltransferase / synthase: OCO_45310.
Step 6: Uroporphyrinogen III => Coproporphyrinogen III. Uroporphyrinogen III <=> Coproporphyrinogen III + 4 CO2 (R03197, EC 4.1.1.37). Catalysed by uroporphyrinogen decarboxylase: OCO_34040.
Step 7: Coproporphyrinogen III => Coproporphyrin III. Coproporphyrinogen III + 3 Oxygen <=> Coproporphyrin III + 3 Hydrogen peroxide (R04178, EC 1.3.3.15). Catalysed by protoporphyrinogen/coproporphyrinogen III oxidase: OCO_34030.
Step 8: Coproporphyrin III => Fe-coproporphyrin III. Fe-coproporphyrin III + 2 H+ <=> Coproporphyrin III + Fe2+ (R11329, EC 4.99.1.9). Catalysed by protoporphyrin/coproporphyrin ferrochelatase: OCO_31440.
Step 9: Fe-coproporphyrin III => Heme. Fe-coproporphyrin III + 2 Hydrogen peroxide <=> Heme + 2 CO2 + 4 H2O (R11522, EC 1.3.98.5). Catalysed by hydrogen peroxide-dependent heme synthase: OCO_34020.

[Siroheme biosynthesis, glutamyl-tRNA => siroheme (module M00846, complete in this genome)]
Step 1: L-Glutamyl-tRNA(Glu) => (S)-4-Amino-5-oxopentanoate. Reaction R04109 (OCO_45330), as in step 1 of module M00926.
Step 2: (S)-4-Amino-5-oxopentanoate => 5-Aminolevulinate. Reaction R02272 (OCO_45070), as in step 2 of module M00926.
Step 3: 5-Aminolevulinate => Porphobilinogen. Reaction R00036 (OCO_45300), as in step 3 of module M00926.
Step 4: Porphobilinogen => Hydroxymethylbilane. Reaction R00084 (OCO_45320), as in step 4 of module M00926.
Step 5: Hydroxymethylbilane => Uroporphyrinogen III. Reaction R03165 (OCO_48080, OCO_45310), as in step 5 of module M00926.
Step 6: Uroporphyrinogen III => Precorrin 2. 2 S-Adenosyl-L-methionine + Uroporphyrinogen III <=> 2 S-Adenosyl-L-homocysteine + Precorrin 2 (R03194, EC 2.1.1.107). Catalysed by uroporphyrin-III C-methyltransferase / precorrin-2 dehydrogenase / sirohydrochlorin ferrochelatase: OCO_35300; uroporphyrinogen III methyltransferase / synthase: OCO_45310.
Step 7: Precorrin 2 => Sirohydrochlorin. Precorrin 2 + NAD+ <=> Sirohydrochlorin + NADH + H+ (R03947, EC 1.3.1.76). Catalysed by uroporphyrin-III C-methyltransferase / precorrin-2 dehydrogenase / sirohydrochlorin ferrochelatase: OCO_35300.
Step 8: Sirohydrochlorin => Siroheme. Siroheme + 2 H+ <=> Fe2+ + Sirohydrochlorin (R02864, EC 4.99.1.4). Catalysed by uroporphyrin-III C-methyltransferase / precorrin-2 dehydrogenase / sirohydrochlorin ferrochelatase: OCO_35300.

[Cobalamin biosynthesis, aerobic, uroporphyrinogen III => precorrin 2 => cobyrinate a,c-diamide (module M00925, partly present)]
Step 1: Uroporphyrinogen III => Precorrin 2. Reaction R03194 (OCO_35300, OCO_45310), as in step 6 of module M00846.
Step 2: Precorrin 2 => Precorrin 3A. S-Adenosyl-L-methionine + Precorrin 2 <=> S-Adenosyl-L-homocysteine + Precorrin 3A + H+ (R03948, EC 2.1.1.130). Catalysed by precorrin-2 C20-methyltransferase / precorrin-3B C17-methyltransferase: OCO_24260.
Step 3: Precorrin 3A => Precorrin 3B. Precorrin 3A + Oxygen + NADH + H+ <=> Precorrin 3B + NAD+ + H2O (R05217, EC 1.14.13.83). Catalysed by precorrin-3B synthase: OCO_24280.
Step 4: Precorrin 3B => Precorrin 4. S-Adenosyl-L-methionine + Precorrin 3B <=> S-Adenosyl-L-homocysteine + Precorrin 4 (R05180, EC 2.1.1.131). Catalysed by precorrin-2 C20-methyltransferase / precorrin-3B C17-methyltransferase: OCO_24260.
Step 5: Precorrin 4 => Precorrin 5. S-Adenosyl-L-methionine + Precorrin 4 <=> S-Adenosyl-L-homocysteine + Precorrin 5 (R05181, EC 2.1.1.133). Catalysed by precorrin-4/cobalt-precorrin-4 C11-methyltransferase: OCO_24220.
Step 6: Precorrin 5 => Precorrin 6X. Precorrin 6X + Acetate + S-Adenosyl-L-homocysteine <=> Precorrin 5 + S-Adenosyl-L-methionine + H2O (R05219, EC 2.1.1.152). Catalysed by precorrin-6A synthase: OCO_09330.
Step 7: Precorrin 6X => Precorrin 6Y. Precorrin 6Y + NADP+ <=> Precorrin 6X + NADPH + H+ (R05150, EC 1.3.1.54). Catalysed by precorrin-6A/cobalt-precorrin-6A reductase: OCO_24230.
Step 8: Precorrin 6Y => Precorrin 8X. 2 S-Adenosyl-L-methionine + Precorrin 6Y <=> 2 S-Adenosyl-L-homocysteine + Precorrin 8X + CO2 (R05149, EC 2.1.1.132). Catalysed by precorrin-6B C5,15-methyltransferase / cobalt-precorrin-6B C5,C15-methyltransferase: OCO_24210.
Step 9: Precorrin 8X <=> Hydrogenobyrinate (R05177, EC 5.4.99.61). Catalysed by precorrin-8X/cobalt-precorrin-8 methylmutase: OCO_24270.
Step 10: Hydrogenobyrinate => Hydrogenobyrinate a,c diamide. Hydrogenobyrinate + 2 L-Glutamine + 2 ATP + 2 H2O <=> Hydrogenobyrinate a,c diamide + 2 Orthophosphate + 2 L-Glutamate + 2 ADP (R05224, EC 6.3.5.9). Catalysed by cobyrinic acid a,c-diamide synthase: OCO_35310.
Step 11: Hydrogenobyrinate a,c diamide => Cob(II)yrinate a,c diamide. Hydrogenobyrinate a,c diamide + Cobalt ion + ATP + H2O <=> Cob(II)yrinate a,c diamide + Orthophosphate + ADP + H+ (R05227, EC 6.6.1.2). Catalysed by cobaltochelatase CobN: OCO_24340.

[Heme biosynthesis, plants and bacteria, glutamate => heme (module M00121, partly present)]
Step 1: L-Glutamate => L-Glutamyl-tRNA(Glu). tRNA(Glu) + L-Glutamate + ATP <=> L-Glutamyl-tRNA(Glu) + Diphosphate + AMP (R05578, EC 6.1.1.17). Catalysed by glutamyl-tRNA synthetase: OCO_36610.
Step 2: L-Glutamyl-tRNA(Glu) => (S)-4-Amino-5-oxopentanoate. Reaction R04109 (OCO_45330), as in step 1 of module M00926.
Step 3: (S)-4-Amino-5-oxopentanoate => 5-Aminolevulinate. Reaction R02272 (OCO_45070), as in step 2 of module M00926.
Step 4: 5-Aminolevulinate => Porphobilinogen. Reaction R00036 (OCO_45300), as in step 3 of module M00926.
Step 5: Porphobilinogen => Hydroxymethylbilane. Reaction R00084 (OCO_45320), as in step 4 of module M00926.
Step 6: Hydroxymethylbilane => Uroporphyrinogen III. Reaction R03165 (OCO_48080, OCO_45310), as in step 5 of module M00926.
Step 7: Uroporphyrinogen III => Coproporphyrinogen III. Reaction R03197 (OCO_34040), as in step 6 of module M00926.
Step 8: Coproporphyrinogen III => Protoporphyrinogen IX. Reaction R03220 or R06895. No gene is listed for this step.
Step 9: Protoporphyrinogen IX => Protoporphyrin. Protoporphyrinogen IX + 3 Oxygen <=> Protoporphyrin + 3 Hydrogen peroxide (R03222, EC 1.3.3.4). Catalysed by protoporphyrinogen/coproporphyrinogen III oxidase: OCO_34030.
Step 10: Protoporphyrin => Heme. Protoporphyrin + Fe2+ <=> Heme + 2 H+ (R00310, EC 4.98.1.1). Catalysed by protoporphyrin/coproporphyrin ferrochelatase: OCO_31440.

[Further reactions]
- Cobalt-sirohydrochlorin => Cobalt-factor III. Cobalt-sirohydrochlorin + S-Adenosyl-L-methionine <=> Cobalt-factor III + S-Adenosyl-L-homocysteine (R05808, EC 2.1.1.151). Catalysed by precorrin-2 C20-methyltransferase / precorrin-3B C17-methyltransferase: OCO_24260.
- Cobalt-precorrin 4 => Cobalt-precorrin 5A. Cobalt-precorrin 4 + S-Adenosyl-L-methionine <=> Cobalt-precorrin 5A + S-Adenosyl-L-homocysteine (R05810, EC 2.1.1.271). Catalysed by precorrin-4/cobalt-precorrin-4 C11-methyltransferase: OCO_24220.
- Cobalt-precorrin 6 => Cobalt-dihydro-precorrin 6. Cobalt-precorrin 6 + NADH + H+ <=> Cobalt-dihydro-precorrin 6 + NAD+ (R05812, EC 1.3.1.106). Catalysed by precorrin-6A/cobalt-precorrin-6A reductase: OCO_24230.
- Cobalt-dihydro-precorrin 6 => Cobalt-precorrin 7. Cobalt-dihydro-precorrin 6 + S-Adenosyl-L-methionine <=> Cobalt-precorrin 7 + S-Adenosyl-L-homocysteine + CO2 (R07774, EC 2.1.1.196). Catalysed by precorrin-6B C5,15-methyltransferase / cobalt-precorrin-6B C5,C15-methyltransferase: OCO_24210.
- Cobalt-precorrin 7 => Cobalt-precorrin 8. Cobalt-precorrin 7 + S-Adenosyl-L-methionine <=> Cobalt-precorrin 8 + S-Adenosyl-L-homocysteine (R07775, EC 2.1.1.289). Catalysed by precorrin-6B C5,15-methyltransferase / cobalt-precorrin-6B C5,C15-methyltransferase: OCO_24210.
- Cobalt-precorrin 8 <=> Cobyrinate (R05814, EC 5.4.99.60). Catalysed by precorrin-8X/cobalt-precorrin-8 methylmutase: OCO_24270.
- Cobyrinate => Cob(II)yrinate a,c diamide. Cobyrinate + 2 L-Glutamine + 2 ATP + 2 H2O <=> Cob(II)yrinate a,c diamide + 2 L-Glutamate + 2 ADP + 2 Orthophosphate (R05815, EC 6.3.5.11). Catalysed by cobyrinic acid a,c-diamide synthase: OCO_35310.
- Cob(I)yrinate a,c diamide => Adenosyl cobyrinate a,c diamide. Cob(I)yrinate a,c diamide + ATP <=> Adenosyl cobyrinate a,c diamide + Triphosphate (R05220, EC 2.5.1.17). Catalysed by cob(I)alamin adenosyltransferase: OCO_15920; cob(I)alamin adenosyltransferase: OCO_35320.
- Uroporphyrinogen I => Coproporphyrinogen I. Uroporphyrinogen I <=> Coproporphyrinogen I + 4 CO2 (R04972, EC 4.1.1.37). Catalysed by uroporphyrinogen decarboxylase: OCO_34040.
- Protoporphyrin => Magnesium protoporphyrin. ATP + Protoporphyrin + Magnesium cation + H2O <=> ADP + Orthophosphate + Magnesium protoporphyrin + 2 H+ (R03877, EC 6.6.1.1). Catalysed by magnesium chelatase subunit D: OCO_35330; magnesium chelatase subunit I: OCO_09520.
- Fe2+ => Fe3+. Oxygen + 4 Fe2+ + 4 H+ <=> 4 Fe3+ + 2 H2O (R00078, EC 1.16.3.1). Catalysed by bacterioferritin: OCO_26630; multicopper oxidase: OCO_07410.
- Biliverdin => Bilirubin. Bilirubin + Oxidised coenzyme F420-(gamma-Glu)n <=> Biliverdin + Reduced coenzyme F420-(gamma-Glu)n (R12481, EC 1.3.98.-). Catalysed by F420H(2)-dependent biliverdin reductase: OCO_24190.
- Heme => Heme O. Heme + H2O + trans,trans-Farnesyl diphosphate <=> Heme O + Diphosphate (R07411, EC 2.5.1.141). Catalysed by heme o synthase: OCO_31800.
- Heme O => Heme A. Heme O + H2O + 2 Acceptor <=> Heme A + 2 Reduced acceptor (R07412, EC 1.17.99.9). Catalysed by heme a synthase: OCO_31780.
- Adenosyl cobinamide => Adenosyl cobyrinate hexaamide. Adenosyl cobyrinate hexaamide + (R)-1-Aminopropan-2-ol <=> Adenosyl cobinamide + H2O (R05226, EC 3.5.1.90). Catalysed by adenosylcobinamide hydrolase: OCO_21870.
- Cob(I)alamin => Cobamide coenzyme. ATP + Cob(I)alamin <=> Triphosphate + Cobamide coenzyme (R01492, EC 2.5.1.17). Catalysed by cob(I)alamin adenosyltransferase: OCO_15920; cob(I)alamin adenosyltransferase: OCO_35320.
- Cobinamide => Adenosyl cobinamide. ATP + Cobinamide <=> Triphosphate + Adenosyl cobinamide (R07268, EC 2.5.1.17). Catalysed by cob(I)alamin adenosyltransferase: OCO_15920; cob(I)alamin adenosyltransferase: OCO_35320.

[Modules complete in this genome]
- Cobalamin biosynthesis, cobyrinate a,c-diamide => cobalamin (M00122)
- Siroheme biosynthesis, glutamyl-tRNA => siroheme (M00846)
- Heme biosynthesis, bacteria, glutamyl-tRNA => coproporphyrin III => heme (M00926)
